# Enzyme classification > EC_3 hydrolases > EC_3.1 hydrolase acting on ester bond

Organism: Saccharum spontaneum
Source: MapMan bin assignment (PLAZA 5.0)

Genes assigned to this bin (85):
- Sspon.01G0000110-1A
- Sspon.01G0000110-1P
- Sspon.01G0000110-2D
- Sspon.01G0001110-1A
- Sspon.01G0001110-3C
- Sspon.01G0003340-1P
- Sspon.01G0003870-1A
- Sspon.01G0003870-2B
- Sspon.01G0003870-3C
- Sspon.01G0003870-4D
- Sspon.01G0011530-3C
- Sspon.01G0011540-3P
- Sspon.01G0013270-1A
- Sspon.01G0013270-1P
- Sspon.01G0013270-2B
- Sspon.01G0013270-2P
- Sspon.01G0013270-3C
- Sspon.01G0017760-1A
- Sspon.01G0022670-3C
- Sspon.01G0024760-4D
- Sspon.01G0032320-1A
- Sspon.01G0032320-1P
- Sspon.01G0032320-1T
- Sspon.01G0032320-2B
- Sspon.01G0032320-2P
- Sspon.01G0032320-3D
- Sspon.01G0035250-2D
- Sspon.01G0041250-1B
- Sspon.01G0041250-2C
- Sspon.02G0004300-2B
- Sspon.02G0004300-3C
- Sspon.02G0015140-3D
- Sspon.02G0015160-1A
- Sspon.02G0017410-1A
- Sspon.02G0017410-2C
- Sspon.02G0017410-3D
- Sspon.02G0021080-1A
- Sspon.02G0021080-2C
- Sspon.02G0023640-1A
- Sspon.02G0023640-3C
- Sspon.02G0039400-1B
- Sspon.02G0039650-1B
- Sspon.03G0008570-2C
- Sspon.03G0021880-1A
- Sspon.03G0021880-1P
- Sspon.03G0021880-1T
- Sspon.03G0026970-1B
- Sspon.03G0026970-2C
- Sspon.03G0026970-3D
- Sspon.03G0035600-1B
- Sspon.04G0015090-1A
- Sspon.04G0015090-2D
- Sspon.04G0020080-1A
- Sspon.04G0020080-1P
- Sspon.04G0020080-1T
- Sspon.04G0020080-2B
- Sspon.04G0020080-3C
- Sspon.04G0020080-4D
- Sspon.04G0030560-2D
- Sspon.04G0034590-1C
- Sspon.04G0034590-2D
- Sspon.05G0005510-1A
- Sspon.05G0030360-2C
- Sspon.05G0031540-1C
- Sspon.05G0031540-2D
- Sspon.05G0031550-1C
- Sspon.05G0031550-1P
- Sspon.05G0031550-2D
- Sspon.05G0037020-1D
- Sspon.05G0037020-1P
- Sspon.05G0037040-1D
- Sspon.06G0021770-1B
- Sspon.07G0004020-1A
- Sspon.07G0004020-2B
- Sspon.07G0007070-2P
- Sspon.07G0007070-3C
- Sspon.07G0025520-2C
- Sspon.07G0033450-1C
- Sspon.08G0003970-1A
- Sspon.08G0003970-1P
- Sspon.08G0003970-2B
- Sspon.08G0003970-3C
- Sspon.08G0006670-1A
- Sspon.08G0006940-3D
- Sspon.08G0014010-2B

Identifier: 50.3.1
Parent bin: Enzyme classification > EC_3 hydrolases
